One subsystem of 1965230.3 (emmamglass/ProbioticsAndWomensHealth), a genome-scale metabolic model of Saezia sanguinis: 6 reactions and 26 genes.
The model file names no subsystems; reactions are grouped by the subsystem or pathway that their identifiers have in BiGG, VMH, KEGG or MetaCyc, so a group may be only a fragment of its pathway.
Gene identifiers with a prefix, such as gbm:Gbem_1629, appear to be sequence matches in KEGG and can belong to other species.

- Selenate + ATP ⇌ Adenylylselenate + PPi in the cytosol. ATP:selenate adenylyltransferase (EC 2.7.7.4), encoded by gbm:Gbem_1629 or pmob:HG718_01310 or sno:Snov_3279 or mno:Mnod_1799 or ncy:NOCYR_2533 or fpla:A4U99_03100 or azl:AZL_009320 or brk:CWS35_01960 or rop:ROP_09870 or nio:NITINOP_1277 or met:M446_5479 or comm:GN303_00585 or comm:GN303_00590.
- Selenite + 3 NADPH + 4 H+ ⇌ Selenide + 3 H2O + 3 NADP in the cytosol. Hydrogen selenide:NADP+ oxidoreductase (EC 1.8.1.-, 1.8.1.9), encoded by ipo:Ilyop_2474 or kol:Kole_0306 or cke:B5M06_02620 or vff:VITFI_CDS1211 or acin:CBP34_08575 or mhad:B586_16720 or sro:Sros_4028 or goc:CXX93_12790.
- Methylselenic acid + 2 NADPH + 3 H+ ⇌ 2 H2O + 2 NADP + Methaneselenol in the cytosol. methaneselenol:NADP+ oxidoreductase (EC 1.8.1.9), encoded by ipo:Ilyop_2474 or kol:Kole_0306 or cke:B5M06_02620 or vff:VITFI_CDS1211 or acin:CBP34_08575 or mhad:B586_16720 or sro:Sros_4028 or goc:CXX93_12790.
- Selenomethionine + H2O ⇌ Methaneselenol + NH3 + 2-Oxobutyrate in the cytosol. Selenomethionine methanethiol-lyase (deaminating) (EC 4.4.1.1, 4.4.1.11), encoded by cbi:CLJ_B0032.
- Selenocystathionine + H2O ⇌ NH3 + Pyruvate + Selenohomocysteine in the cytosol. Selenocystathionine L-homocysteine-lyase (deaminating) (EC 4.4.1.8), encoded by rge:RGE_31040.
- Selenohomocysteine + 5-Methyltetrahydropteroyltri-L-glutamate ⇌ Tetrahydropteroyltri-L-glutamate + Selenomethionine in the cytosol. 5-methyltetrahydropteroyltri-L-glutamate:L-selenohomocysteine Se-methyltransferase (EC 2.1.1.13, 2.1.1.14), encoded by gry:D7I44_01340 or daa:AKL17_2636 or zdf:AN401_01075.

Genes: gbm:Gbem_1629, pmob:HG718_01310, sno:Snov_3279, mno:Mnod_1799, ncy:NOCYR_2533, fpla:A4U99_03100, azl:AZL_009320, brk:CWS35_01960, rop:ROP_09870, nio:NITINOP_1277, met:M446_5479, comm:GN303_00585, comm:GN303_00590, cbi:CLJ_B0032, gry:D7I44_01340, daa:AKL17_2636, zdf:AN401_01075, ipo:Ilyop_2474, kol:Kole_0306, cke:B5M06_02620, vff:VITFI_CDS1211, acin:CBP34_08575, mhad:B586_16720, sro:Sros_4028, goc:CXX93_12790, rge:RGE_31040

Subsystem: Selenocompound metabolism